Fatty acid degradation - Anopheles moucheti
KEGG pathway amou00071
Organism: Anopheles moucheti (Eukaryotes > Animals > Insects > Diptera)
Projected from a reference pathway through KEGG orthologs, so not all of it need apply to this organism.
Only part of this genome's gene assignments is listed here.
Class: Metabolism > Lipid metabolism

beta-Oxidation (module M00087, complete in this genome):
Step 1: Palmitoyl-CoA => trans-Hexadec-2-enoyl-CoA. Palmitoyl-CoA + FAD <=> trans-Hexadec-2-enoyl-CoA + FADH2 (R01279, EC 1.3.3.6, 1.3.8.7, 1.3.8.9). Catalysed by acyl-CoA oxidase: 128299315, 128301187, Acox3 (128301504), 128306490; acyl-CoA dehydrogenase: Mcad (128302010); very long chain acyl-CoA dehydrogenase: 128302062, 128302063, 128304425, Acadvl (128305932).
Step 2: trans-Hexadec-2-enoyl-CoA <=> (S)-3-Hydroxyhexadecanoyl-CoA. (S)-3-Hydroxyhexadecanoyl-CoA <=> trans-Hexadec-2-enoyl-CoA + H2O (R04738, EC 4.2.1.17). Catalysed by enoyl-CoA hydratase: Echs1 (128310422); enoyl-CoA hydratase / long-chain 3-hydroxyacyl-CoA dehydrogenase: Mtpalpha (128300952).
Step 3: (S)-3-Hydroxyhexadecanoyl-CoA <=> 3-Oxopalmitoyl-CoA. (S)-3-Hydroxyhexadecanoyl-CoA + NAD+ <=> 3-Oxopalmitoyl-CoA + NADH + H+ (R04737, EC 1.1.1.211, 1.1.1.35). Catalysed by 3-hydroxyacyl-CoA dehydrogenase: 128310533, 128310534; enoyl-CoA hydratase / long-chain 3-hydroxyacyl-CoA dehydrogenase: Mtpalpha.
Step 4: 3-Oxopalmitoyl-CoA <=> Tetradecanoyl-CoA + Acetyl-CoA. Tetradecanoyl-CoA + Acetyl-CoA <=> CoA + 3-Oxopalmitoyl-CoA (R03991, EC 2.3.1.16). Catalysed by acetyl-CoA acyltransferase 2: yip2 (128305456); acetyl-CoA acyltransferase: Mtpbeta (128309625).
Step 5: Tetradecanoyl-CoA => trans-Tetradec-2-enoyl-CoA. Tetradecanoyl-CoA + FAD <=> trans-Tetradec-2-enoyl-CoA + FADH2 (R03990, EC 1.3.3.6, 1.3.8.7, 1.3.8.9). Catalysed by acyl-CoA oxidase: 128299315, 128301187, Acox3, 128306490; acyl-CoA dehydrogenase: Mcad; very long chain acyl-CoA dehydrogenase: 128302062, 128302063, 128304425, Acadvl.
Step 6: trans-Tetradec-2-enoyl-CoA <=> (S)-3-Hydroxytetradecanoyl-CoA. (S)-3-Hydroxytetradecanoyl-CoA <=> trans-Tetradec-2-enoyl-CoA + H2O (R04740, EC 4.2.1.17). Catalysed by enoyl-CoA hydratase: Echs1; enoyl-CoA hydratase / long-chain 3-hydroxyacyl-CoA dehydrogenase: Mtpalpha.
Step 7: (S)-3-Hydroxytetradecanoyl-CoA <=> 3-Oxotetradecanoyl-CoA. (S)-3-Hydroxytetradecanoyl-CoA + NAD+ <=> 3-Oxotetradecanoyl-CoA + NADH (R04739, EC 1.1.1.211, 1.1.1.35). Catalysed by 3-hydroxyacyl-CoA dehydrogenase: 128310533, 128310534; enoyl-CoA hydratase / long-chain 3-hydroxyacyl-CoA dehydrogenase: Mtpalpha.
Step 8: 3-Oxotetradecanoyl-CoA <=> Lauroyl-CoA + Acetyl-CoA. Lauroyl-CoA + Acetyl-CoA <=> CoA + 3-Oxotetradecanoyl-CoA (R03858, EC 2.3.1.16). Catalysed by acetyl-CoA acyltransferase 2: yip2; acetyl-CoA acyltransferase: Mtpbeta.
Step 9: Lauroyl-CoA => 2-trans-Dodecenoyl-CoA. Lauroyl-CoA + FAD <=> 2-trans-Dodecenoyl-CoA + FADH2 (R03857, EC 1.3.3.6, 1.3.8.7). Catalysed by acyl-CoA oxidase: 128299315, 128301187, Acox3, 128306490; acyl-CoA dehydrogenase: Mcad.
Step 10: 2-trans-Dodecenoyl-CoA <=> (S)-3-Hydroxydodecanoyl-CoA. (S)-3-Hydroxydodecanoyl-CoA <=> 2-trans-Dodecenoyl-CoA + H2O (R04170, EC 4.2.1.17). Catalysed by enoyl-CoA hydratase: Echs1; enoyl-CoA hydratase / long-chain 3-hydroxyacyl-CoA dehydrogenase: Mtpalpha.
Step 11: (S)-3-Hydroxydodecanoyl-CoA <=> 3-Oxododecanoyl-CoA. (S)-3-Hydroxydodecanoyl-CoA + NAD+ <=> 3-Oxododecanoyl-CoA + NADH + H+ (R04741, EC 1.1.1.211, 1.1.1.35). Catalysed by 3-hydroxyacyl-CoA dehydrogenase: 128310533, 128310534; enoyl-CoA hydratase / long-chain 3-hydroxyacyl-CoA dehydrogenase: Mtpalpha.
Step 12: 3-Oxododecanoyl-CoA <=> Decanoyl-CoA + Acetyl-CoA. Decanoyl-CoA + Acetyl-CoA <=> CoA + 3-Oxododecanoyl-CoA (R04742, EC 2.3.1.16). Catalysed by acetyl-CoA acyltransferase 2: yip2; acetyl-CoA acyltransferase: Mtpbeta.
Step 13: Decanoyl-CoA => trans-Dec-2-enoyl-CoA. Decanoyl-CoA + FAD <=> trans-Dec-2-enoyl-CoA + FADH2 (R04754, EC 1.3.3.6, 1.3.8.7). Catalysed by acyl-CoA oxidase: 128299315, 128301187, Acox3, 128306490; acyl-CoA dehydrogenase: Mcad.
Step 14: trans-Dec-2-enoyl-CoA <=> (S)-Hydroxydecanoyl-CoA. (S)-Hydroxydecanoyl-CoA <=> trans-Dec-2-enoyl-CoA + H2O (R04744, EC 4.2.1.17). Catalysed by enoyl-CoA hydratase: Echs1; enoyl-CoA hydratase / long-chain 3-hydroxyacyl-CoA dehydrogenase: Mtpalpha.
Step 15: (S)-Hydroxydecanoyl-CoA <=> 3-Oxodecanoyl-CoA. (S)-Hydroxydecanoyl-CoA + NAD+ <=> 3-Oxodecanoyl-CoA + NADH + H+ (R04743, EC 1.1.1.211, 1.1.1.35). Catalysed by 3-hydroxyacyl-CoA dehydrogenase: 128310533, 128310534; enoyl-CoA hydratase / long-chain 3-hydroxyacyl-CoA dehydrogenase: Mtpalpha.
Step 16: 3-Oxodecanoyl-CoA <=> Octanoyl-CoA + Acetyl-CoA. Octanoyl-CoA + Acetyl-CoA <=> CoA + 3-Oxodecanoyl-CoA (R03778, EC 2.3.1.16). Catalysed by acetyl-CoA acyltransferase 2: yip2; acetyl-CoA acyltransferase: Mtpbeta.
Step 17: Octanoyl-CoA => trans-Oct-2-enoyl-CoA. Octanoyl-CoA + FAD <=> trans-Oct-2-enoyl-CoA + FADH2 (R03777, EC 1.3.3.6, 1.3.8.7). Catalysed by acyl-CoA oxidase: 128299315, 128301187, Acox3, 128306490; acyl-CoA dehydrogenase: Mcad.
Step 18: trans-Oct-2-enoyl-CoA <=> (S)-3-Hydroxyoctanoyl-CoA. (S)-3-Hydroxyoctanoyl-CoA <=> trans-Oct-2-enoyl-CoA + H2O (R04746, EC 4.2.1.17). Catalysed by enoyl-CoA hydratase: Echs1; enoyl-CoA hydratase / long-chain 3-hydroxyacyl-CoA dehydrogenase: Mtpalpha.
Step 19: (S)-3-Hydroxyoctanoyl-CoA <=> 3-Oxooctanoyl-CoA. (S)-3-Hydroxyoctanoyl-CoA + NAD+ <=> 3-Oxooctanoyl-CoA + NADH + H+ (R04745, EC 1.1.1.211, 1.1.1.35). Catalysed by 3-hydroxyacyl-CoA dehydrogenase: 128310533, 128310534; enoyl-CoA hydratase / long-chain 3-hydroxyacyl-CoA dehydrogenase: Mtpalpha.
Step 20: 3-Oxooctanoyl-CoA <=> Hexanoyl-CoA + Acetyl-CoA. Hexanoyl-CoA + Acetyl-CoA <=> CoA + 3-Oxooctanoyl-CoA (R04747, EC 2.3.1.16). Catalysed by acetyl-CoA acyltransferase 2: yip2; acetyl-CoA acyltransferase: Mtpbeta.
Step 21: Hexanoyl-CoA => trans-Hex-2-enoyl-CoA. Hexanoyl-CoA + FAD <=> trans-Hex-2-enoyl-CoA + FADH2 (R04751, EC 1.3.3.6, 1.3.8.1, 1.3.8.5, 1.3.8.7). Catalysed by acyl-CoA oxidase: 128299315, 128301187, Acox3, 128306490; butyryl-CoA dehydrogenase: Arc42 (128297313), 128305450; acyl-CoA dehydrogenase: Mcad; short-chain 2-methylacyl-CoA dehydrogenase: 128303836.
Step 22: trans-Hex-2-enoyl-CoA <=> (S)-Hydroxyhexanoyl-CoA. (S)-Hydroxyhexanoyl-CoA <=> trans-Hex-2-enoyl-CoA + H2O (R04749, EC 4.2.1.17). Catalysed by enoyl-CoA hydratase: Echs1; enoyl-CoA hydratase / long-chain 3-hydroxyacyl-CoA dehydrogenase: Mtpalpha.
Step 23: (S)-Hydroxyhexanoyl-CoA <=> 3-Oxohexanoyl-CoA. (S)-Hydroxyhexanoyl-CoA + NAD+ <=> 3-Oxohexanoyl-CoA + NADH + H+ (R04748, EC 1.1.1.211, 1.1.1.35). Catalysed by 3-hydroxyacyl-CoA dehydrogenase: 128310533, 128310534; enoyl-CoA hydratase / long-chain 3-hydroxyacyl-CoA dehydrogenase: Mtpalpha.
Step 24: 3-Oxohexanoyl-CoA <=> Butanoyl-CoA + Acetyl-CoA. Acetyl-CoA + Butanoyl-CoA <=> CoA + 3-Oxohexanoyl-CoA (R01177, EC 2.3.1.16, 2.3.1.9). Catalysed by acetyl-CoA C-acetyltransferase: Acat2 (128309481), Acat1 (128309620); acetyl-CoA acyltransferase 2: yip2; acetyl-CoA acyltransferase: Mtpbeta.
Step 25: Butanoyl-CoA => Crotonoyl-CoA. Butanoyl-CoA + FAD <=> FADH2 + Crotonoyl-CoA (R01175, EC 1.3.3.6, 1.3.8.1, 1.3.8.7). Catalysed by acyl-CoA oxidase: 128299315, 128301187, Acox3, 128306490; butyryl-CoA dehydrogenase: Arc42, 128305450; acyl-CoA dehydrogenase: Mcad; short-chain 2-methylacyl-CoA dehydrogenase: 128303836.
Step 26: Crotonoyl-CoA <=> (S)-3-Hydroxybutanoyl-CoA. (S)-3-Hydroxybutanoyl-CoA <=> Crotonoyl-CoA + H2O (R03026, EC 4.2.1.17). Catalysed by enoyl-CoA hydratase: Echs1; enoyl-CoA hydratase / long-chain 3-hydroxyacyl-CoA dehydrogenase: Mtpalpha.
Step 27: (S)-3-Hydroxybutanoyl-CoA <=> Acetoacetyl-CoA. (S)-3-Hydroxybutanoyl-CoA + NAD+ <=> Acetoacetyl-CoA + NADH + H+ (R01975, EC 1.1.1.35). Catalysed by 3-hydroxyacyl-CoA dehydrogenase: 128310533, 128310534.
Step 28: Acetoacetyl-CoA <=> Acetyl-CoA. 2 Acetyl-CoA <=> CoA + Acetoacetyl-CoA (R00238, EC 2.3.1.16, 2.3.1.9). Catalysed by acetyl-CoA C-acetyltransferase: Acat2, Acat1; acetyl-CoA acyltransferase 2: yip2; acetyl-CoA acyltransferase: Mtpbeta.

Further reactions:
  Hexadecanoic acid <=> Palmitoyl-CoA. ATP + Hexadecanoic acid + CoA <=> AMP + Palmitoyl-CoA + Diphosphate (R01280, EC 6.2.1.3). Catalysed by long-chain-fatty-acid---CoA ligase: 128298856, Acsl (128301056); long-chain-fatty-acid---CoA ligase: bgm (128301254).
  L-Palmitoylcarnitine => Palmitoyl-CoA. Palmitoyl-CoA + L-Carnitine <=> CoA + L-Palmitoylcarnitine (R01923, EC 2.3.1.21). Catalysed by carnitine O-palmitoyltransferase 1, liver isoform: whd (128302148); carnitine O-palmitoyltransferase 2: CPT2 (128302115).
  Glutaryl-CoA => Crotonoyl-CoA. Glutaryl-CoA + FAD <=> FADH2 + Crotonoyl-CoA + CO2 (R02487, EC 1.3.8.6). Catalysed by glutaryl-CoA dehydrogenase: 128303957.
  cis,cis-3,6-Dodecadienoyl-CoA <=> trans,cis-Lauro-2,6-dienoyl-CoA (R04756, EC 5.3.3.8). Catalysed by Delta3-Delta2-enoyl-CoA isomerase: 128303440; Delta3-Delta2-enoyl-CoA isomerase: Dci (128302112).
  Primary alcohol <=> Aldehyde. Primary alcohol + NAD+ <=> Aldehyde + NADH + H+ (R00623, EC 1.1.1.1). Catalysed by S-(hydroxymethyl)glutathione dehydrogenase / alcohol dehydrogenase: Fdh (128303681).
  Aldehyde <=> Fatty acid. Aldehyde + NAD+ + H2O <=> Fatty acid + NADH + H+ (R00631, EC 1.2.1.3). Catalysed by aldehyde dehydrogenase (NAD+): Aldh (128299259), 128305782, 128306240; aldehyde dehydrogenase family 7 member A1: Aldh7A1 (128306847).

Modules complete in this genome:
  beta-Oxidation, acyl-CoA synthesis (M00086)
  beta-Oxidation (M00087)
